Prephenate biosynthesis in Tumebacillus avium

Class: Metabolic intermediate biosynthesis. Proteins placed by automatic annotation (unreviewed entries).

Sub-pathway: prephenate from chorismate
Step 1 of 1: chorismate mutase (EC 5.4.99.5). Genes: CBW65_18280 (A0A1Y0IQJ6)
  chorismate = prephenate [RHEA:13897]
